Organism: Bacteroides reticulotermitis. Proteins placed by automatic annotation (unreviewed entries).

Member: tRNA (guanine(46)-N(7))-methyltransferase (EC 2.1.1.33). Genes: trmB (GGR06_000361, A0A840D284)
  guanosine(46) in tRNA + S-adenosyl-L-methionine = N(7)-methylguanosine(46) in tRNA + S-adenosyl-L-homocysteine [RHEA:42708]

Pathway: N(7)-methylguanine-tRNA biosynthesis (trna modification) in Bacteroides reticulotermitis.
